Limonene and pinene degradation - Thioclava litoralis
KEGG pathway tlb00903
Organism: Thioclava litoralis (Prokaryotes > Bacteria > Alphaproteobacteria > Thioclava)
Genes are placed on KEGG's reference pathway by orthology. The organism may not use every step.
Only part of this genome's gene assignments is listed here.
Class: Metabolism > Metabolism of terpenoids and polyketides

Reactions:
  Perillyl aldehyde => Perillic acid. Perillyl aldehyde + H2O + NAD+ <=> Perillic acid + NADH + H+ (R06366, EC 1.2.1.3). Catalysed by aldehyde dehydrogenase (NAD+): RPE78_07190.
